Pathway: Monobactam biosynthesis - Sporomusa silvacetica
KEGG pathway ssid00261
Organism: Sporomusa silvacetica (Prokaryotes > Bacteria > other Bacillota > Sporomusa)
Genes are placed on KEGG's reference pathway by orthology. The organism may not use every step.
Only part of this genome's gene assignments is listed here.
Class: Metabolism > Biosynthesis of other secondary metabolites

## Reactions
  L-Aspartate => 4-Phospho-L-aspartate. ATP + L-Aspartate <=> ADP + 4-Phospho-L-aspartate (R00480, EC 2.7.2.4). Catalysed by aspartate kinase: ask (SPSIL_023700), lysC (SPSIL_032090).
  Sulfate => Adenylyl sulfate. ATP + Sulfate <=> Diphosphate + Adenylyl sulfate (R00529, EC 2.7.7.4). Catalysed by bifunctional enzyme CysN/CysC: cysNC (SPSIL_026270); sulfate adenylyltransferase subunit 1: cysN (SPSIL_035670); sulfate adenylyltransferase subunit 2: cysD_1 (SPSIL_026260), cysD_2 (SPSIL_035680).
  Pyruvate + L-Aspartate 4-semialdehyde => (2S,4S)-4-Hydroxy-2,3,4,5-tetrahydrodipicolinate. L-Aspartate 4-semialdehyde + Pyruvate <=> (2S,4S)-4-Hydroxy-2,3,4,5-tetrahydrodipicolinate + H2O (R10147, EC 4.3.3.7). Catalysed by 4-hydroxy-tetrahydrodipicolinate synthase: dapA_1 (SPSIL_023710), dapA_2 (SPSIL_049330), dapA_3 (SPSIL_053630), dapA_4 (SPSIL_053790), dapA_5 (SPSIL_056580).
  (2S,4S)-4-Hydroxy-2,3,4,5-tetrahydrodipicolinate => 2,3,4,5-Tetrahydrodipicolinate. 2,3,4,5-Tetrahydrodipicolinate + NAD+ + H2O <=> (2S,4S)-4-Hydroxy-2,3,4,5-tetrahydrodipicolinate + NADH + H+ (R04198, EC 1.17.1.8). Catalysed by 4-hydroxy-tetrahydrodipicolinate reductase: dapB (SPSIL_023680).
  (2S,4S)-4-Hydroxy-2,3,4,5-tetrahydrodipicolinate => 2,3,4,5-Tetrahydrodipicolinate. 2,3,4,5-Tetrahydrodipicolinate + NADP+ + H2O <=> (2S,4S)-4-Hydroxy-2,3,4,5-tetrahydrodipicolinate + NADPH + H+ (R04199, EC 1.17.1.8). Catalysed by 4-hydroxy-tetrahydrodipicolinate reductase: dapB.
  (S)-4-Hydroxymandelate => 4-Hydroxyphenylglyoxylate. (S)-4-Hydroxymandelate + Oxygen <=> 4-Hydroxyphenylglyoxylate + Hydrogen peroxide (R06633, EC 1.1.3.46). Catalysed by 4-hydroxymandelate oxidase: lldD_2 (SPSIL_041850).

## Other genes on the map
  asd (SPSIL_023690): aspartate-semialdehyde dehydrogenase [K00133; EC 1.2.1.11]
